L-arabinose degradation via L-ribulose in Pseudofrankia inefficax

Class: Carbohydrate degradation. Proteins placed by automatic annotation (unreviewed entries).

Sub-pathway: D-xylulose 5-phosphate from L-arabinose (bacterial route)
Step 1 of 3: L-arabinose isomerase (EC 5.3.1.4). Genes: araA (FraEuI1c_3465, E3IY19)
  beta-L-arabinopyranose = L-ribulose [RHEA:14821]
Step 2 of 3: ribulokinase (EC 2.7.1.16). Genes: araB (FraEuI1c_3464, E3IY18)
  D-ribulose + ATP = D-ribulose 5-phosphate + ADP + H(+) [RHEA:17601]
  L-ribulose + ATP = L-ribulose 5-phosphate + ADP + H(+) [RHEA:22072]
